Organism: Tarenaya hassleriana
Source: SpiderflowerCyc enzyme list, placed on PMN pathways by enzyme name (computationally predicted pathway/genome database)

Reaction steps:
1. H+ + teasterone + NADPH + dioxygen => 7-oxateasterone + NADP+ + H2O (EC 1.14.13)
   no enzyme is linked to this step in the database
2. 7-oxateasterone => 7-oxatyphasterol
   no enzyme is linked to this step in the database
3. H+ + typhasterol + NADPH + dioxygen => 7-oxatyphasterol + NADP+ + H2O (EC 1.14.13)
   no enzyme is linked to this step in the database
4. campesterol => campest-4-en-3β-ol (EC 5.3.3.1)
   no enzyme is linked to this step in the database
5. campest-4-en-3β-ol + NAD+ => campest-4-en-3-one + NADH + H+ (EC 1.1.1.357)
   no enzyme is linked to this step in the database
6. H+ + campest-4-en-3-one + dioxygen + NADPH => (22α)-hydroxy-campest-4-en-3-one + H2O + NADP+ (EC 1.14.13)
   enzyme: campest-4-en-3-one hydroxylase, encoded by LOC104819220, LOC104802390, LOC104826953
7. H+ + campesterol + dioxygen + NADPH => (22α)-hydroxy-campesterol + H2O + NADP+ (EC 1.14.13)
   enzyme: campesterol,NADPH:oxygen oxidoreductase, encoded by LOC104819220, LOC104802390, LOC104826953
8. (22α)-hydroxy-campesterol + an oxidized electron carrier => (22α)-hydroxy-campest-4-en-3-one + a reduced two electron carrier (EC 1.1.99)
   no enzyme is linked to this step in the database
9. H+ + (22α)-hydroxy-campest-4-en-3-one + NADPH => (22S,24R)-22-hydroxy-5α-ergostan-3-one + NADP+ (EC 1.3.1)
   no enzyme is linked to this step in the database
   follows step 6
10. H+ + campest-4-en-3-one + NADPH => (5α)-campestan-3-one + NADP+ (EC 1.3.1)
   no enzyme is linked to this step in the database
   follows step 5
11. H+ + (5α)-campestan-3-one + dioxygen + NADPH => (22S,24R)-22-hydroxy-5α-ergostan-3-one + H2O + NADP+ (EC 1.14.13)
   no enzyme is linked to this step in the database
12. (22S,24R)-22-hydroxy-5α-ergostan-3-one + a reduced two electron carrier => 6-deoxocathasterone + an oxidized electron carrier (EC 1.1)
   no enzyme is linked to this step in the database
   follows step 9
13. (5α)-campestan-3-one + a reduced two electron carrier => campestanol + an oxidized electron carrier (EC 1.1)
   no enzyme is linked to this step in the database
   follows step 10
14. H+ + campestanol + dioxygen + NADPH => 6-deoxocathasterone + H2O + NADP+ (EC 1.14.13)
   enzyme: campestanol hydroxylase, encoded by LOC104819220, LOC104802390, LOC104826953
15. 6-deoxocathasterone + dioxygen + a reduced two electron carrier => 6-deoxoteasterone + H2O + an oxidized electron carrier (EC 1.14.99)
   enzyme: 6-deoxocathasterone hydroxylase, encoded by LOC104816550, LOC104823148
   follows step 12
16. 6-deoxoteasterone + an oxidized electron carrier => 3-dehydro-6-deoxoteasterone + a reduced two electron carrier (EC 1.1)
   no enzyme is linked to this step in the database
17. (22S,24R)-22-hydroxy-5α-ergostan-3-one + dioxygen + NADPH + H+ => 3-dehydro-6-deoxoteasterone + NADP+ + H2O (EC 1.14.13.112)
   enzyme: (22S)-22-hydroxy-5alpha-campestan-3-one C-23 hydroxylase, encoded by LOC104807476, LOC104810577
   follows step 9
18. H+ + (22α)-hydroxy-campest-4-en-3-one + NADPH + dioxygen => (22R,23R)-22,23-dihydroxy-campest-4-en-3-one + NADP+ + H2O (EC 1.14.13)
   enzyme: (22S)-22-hydroxy-campest-4-en-3-one C-23 hydroxylase, encoded by LOC104807476, LOC104810577
   follows step 8
19. H+ + (22α)-hydroxy-campesterol + NADPH + dioxygen => (22R,23R)-22,23-dihydroxycampesterol + NADP+ + H2O (EC 1.14.13)
   enzyme: (22S)-22-hydroxy-campesterol C-23 hydroxylase, encoded by LOC104807476, LOC104810577
   follows step 7
20. (22R,23R)-22,23-dihydroxycampesterol + an oxidized electron carrier => (22R,23R)-22,23-dihydroxy-campest-4-en-3-one + a reduced two electron carrier (EC 1.1.99)
   no enzyme is linked to this step in the database
21. (22R,23R)-22,23-dihydroxy-campest-4-en-3-one + a reduced two electron carrier => 3-dehydro-6-deoxoteasterone + an oxidized electron carrier (EC 1.1)
   no enzyme is linked to this step in the database
   follows step 18
22. 3-dehydro-6-deoxoteasterone + a reduced two electron carrier => 6-deoxotyphasterol + an oxidized electron carrier (EC 1.1)
   no enzyme is linked to this step in the database
   follows step 17, 16
23. a reduced two electron carrier + (22S,24R)-22-hydroxy-5α-ergostan-3-one => 3-epi-6-deoxocathasterone + an oxidized electron carrier (EC 1.1.99)
   no enzyme is linked to this step in the database
   follows step 9
24. H+ + 3-epi-6-deoxocathasterone + NADPH + dioxygen => 6-deoxotyphasterol + NADP+ + H2O (EC 1.14.13)
   enzyme: 3-epi-6-deoxocathasterone C-23 hydroxylase, encoded by LOC104807476, LOC104810577

Genes (7): LOC104819220, LOC104802390, LOC104826953, LOC104816550, LOC104823148, LOC104807476, LOC104810577

The pathway described above is: superpathway of C28 brassinosteroid biosynthesis

Identifier: PWY-6544
Sub-pathways: brassinosteroid biosynthesis II
Evidence in the reference record: experimental
References: PMID 17138693, 12529536

Summary (from the reference record of this pathway):
Brassinosteroids (BRs) are steroidal hormones that regulate the growth and development of plants. The most abundant and widely occurring BRs are C28 steroids, and among them, brassinolide (BL) is the most biologically active one. The biosynthesis pathway of BL was initially elucidated by extensive metabolic studies which suggested parallel-branched pathways, namely the early and late C-6 oxidation pathways (brassinosteroid biosynthesis I). In all plant species examined to date, the 6-deoxo intermediates are predominant indicating that the late C-6 oxidation branch is the main route. Following the identification and biochemical characterization of CYP P450s involved in BR biosynthesis, an early C-22 oxidation branch (brassinosteroid biosynthesis II) was proposed which was indicated to be the dominant route leading to BL biosynthesis. More recently, a new shortcut via C-23 hydroxylation following C-22 oxidation was demonstrated (brassinosteroid biosynthesis II). Additional modifications (for example, lactonization) of the intermediates have also been reported [PMID 18685225]. The BL biosynthesis pathway may be best represented as a grid where substantial interconnections between the different proposed routes exist [PMID 17138693, 12529536].
